One subsystem of EMBL GEMs Brevibacillus massiliensis, a genome-scale metabolic model of Brevibacillus massiliensis: 125 reactions and 18 genes.
The model file names no subsystems; reactions are grouped by the subsystem or pathway that their identifiers have in BiGG, VMH, KEGG or MetaCyc, so a group may be only a fragment of its pathway.

- Dodecanoyl-ACP (n-C12:0ACP) + H+ + Phosphate -> Acyl carrier protein + Dodecanoly-phosphate (n-C12:0) in the cytosol. Acyl-(acyl carrier protein):phosphate acyltransferase (C12:0), encoded by WP_019120489.1.
- Dodecanoly-phosphate (n-C12:0) + Glycerol 3-phosphate -> 1-dodecanoyl-sn-glycerol 3-phosphate + H+ + Phosphate in the cytosol. Acyl-phosphate:glycerol-3-phosphate acyltransferase (C12:0), encoded by WP_019122472.1.
- 1-dodecanoyl-sn-glycerol 3-phosphate + Dodecanoyl-ACP (n-C12:0ACP) -> Acyl carrier protein + 1,2-didodecanoyl-sn-glycerol 3-phosphate in the cytosol. 1-tetradecanoyl-sn-glycerol 3-phosphate O-acyltransferase (n-C12:0) (EC 2.3.1.51), no gene assigned.
- CTP + H+ + 1,2-didodecanoyl-sn-glycerol 3-phosphate -> CDP-1,2-didodecanoylglycerol + Diphosphate in the cytosol. CDP-diacylglycerol synthetase (n-C12:0) (EC 2.7.7.41), encoded by WP_019119166.1.
- CDP-1,2-didodecanoylglycerol + Glycerol 3-phosphate -> CMP + H+ + Phosphatidylglycerophosphate (didodecanoyl, n-C12:0) in the cytosol. Phosphatidylglycerol synthase (n-C12:0) (EC 2.7.8.5), encoded by WP_035286804.1.
- CDP-1,2-didodecanoylglycerol + L-Serine -> CMP + H+ + Phosphatidylserine (didodecanoyl, n-C12:0) in the cytosol. Phosphatidylserine syntase (n-C12:0) (EC 2.7.8.8), encoded by WP_019123568.1.
- H+ + Phosphatidylserine (didodecanoyl, n-C12:0) -> CO2 + Phosphatidylethanolamine (didodecanoyl, n-C12:0) in the cytosol. Phosphatidylserine decarboxylase (n-C12:0) (EC 4.1.1.65), encoded by WP_019121687.1.
- H2O + 1,2-didodecanoyl-sn-glycerol 3-phosphate -> 1,2-Diacyl-sn-glycerol (didodecanoyl, n-C12:0) + Phosphate in the cytosol. Phosphatidate phosphatase (n-C12:0), no gene assigned.
- 1,2-Diacyl-sn-glycerol (didodecanoyl, n-C12:0) + ATP -> ADP + H+ + 1,2-didodecanoyl-sn-glycerol 3-phosphate in the cytosol. Diacylglycerol kinase (n-C12:0), encoded by WP_019119928.1.
- H+ + Myristoyl-ACP (n-C14:0ACP) + Phosphate -> Acyl carrier protein + Tetradecanoyl-phosphate (n-C14:0) in the cytosol. Acyl-(acyl carrier protein):phosphate acyltransferase (C14:0), encoded by WP_019120489.1.
- Glycerol 3-phosphate + Tetradecanoyl-phosphate (n-C14:0) -> 1-tetradecanoyl-sn-glycerol 3-phosphate + H+ + Phosphate in the cytosol. Acyl-phosphate:glycerol-3-phosphate acyltransferase (C14:0), encoded by WP_019122472.1.
- 1-tetradecanoyl-sn-glycerol 3-phosphate + Myristoyl-ACP (n-C14:0ACP) -> Acyl carrier protein + 1,2-ditetradecanoyl-sn-glycerol 3-phosphate in the cytosol. 1-tetradecanoyl-sn-glycerol 3-phosphate O-acyltransferase (n-C14:0) (EC 2.3.1.51), no gene assigned.
- CTP + H+ + 1,2-ditetradecanoyl-sn-glycerol 3-phosphate -> CDP-1,2-ditetradecanoylglycerol + Diphosphate in the cytosol. CDP-diacylglycerol synthetase (n-C14:0) (EC 2.7.7.41), encoded by WP_019119166.1.
- CDP-1,2-ditetradecanoylglycerol + Glycerol 3-phosphate -> CMP + H+ + Phosphatidylglycerophosphate (ditetradecanoyl, n-C14:0) in the cytosol. Phosphatidylglycerol synthase (n-C14:0), encoded by WP_035286804.1.
- CDP-1,2-ditetradecanoylglycerol + L-Serine -> CMP + H+ + Phosphatidylserine (ditetradecanoyl, n-C14:0) in the cytosol. Phosphatidylserine syntase (n-C14:0), encoded by WP_019123568.1.
- H+ + Phosphatidylserine (ditetradecanoyl, n-C14:0) -> CO2 + Phosphatidylethanolamine (ditetradecanoyl, n-C14:0) in the cytosol. Phosphatidylserine decarboxylase (n-C14:0), encoded by WP_019121687.1.
- H+ + Phosphate + Cis-tetradec-7-enoyl-[acyl-carrier protein] (n-C14:1) -> Acyl carrier protein + Tetradecanoyl-phosphate (n-C14:1) in the cytosol. Acyl-(acyl carrier protein):phosphate acyltransferase (C14:1), encoded by WP_019120489.1.
- Glycerol 3-phosphate + Tetradecanoyl-phosphate (n-C14:1) -> 1-tetradec-7-enoyl-sn-glycerol 3-phosphate + H+ + Phosphate in the cytosol. Acyl-phosphate:glycerol-3-phosphate acyltransferase (C14:1), encoded by WP_019122472.1.
- 1-tetradec-7-enoyl-sn-glycerol 3-phosphate + Cis-tetradec-7-enoyl-[acyl-carrier protein] (n-C14:1) -> Acyl carrier protein + 1,2-ditetradec-7-enoyl-sn-glycerol 3-phosphate in the cytosol. 1-tetradec-7-enoyl-sn-glycerol 3-phosphate O-acyltransferase (n-C14:1) (EC 2.3.1.51), no gene assigned.
- CTP + H+ + 1,2-ditetradec-7-enoyl-sn-glycerol 3-phosphate -> CDP-1,2-ditetradec-7-enoylglycerol + Diphosphate in the cytosol. CDP-diacylglycerol synthetase (n-C14:1) (EC 2.7.7.41), no gene assigned.
- CDP-1,2-ditetradec-7-enoylglycerol + Glycerol 3-phosphate -> CMP + H+ + Phosphatidylglycerophosphate (ditetradec-7-enoyl, n-C14:1) in the cytosol. Phosphatidylglycerol synthase (n-C14:1), encoded by WP_035286804.1.
- CDP-1,2-ditetradec-7-enoylglycerol + L-Serine -> CMP + H+ + Phosphatidylserine (ditetradec-7-enoyl, n-C14:1) in the cytosol. Phosphatidylserine syntase (n-C14:1), encoded by WP_019123568.1.
- H+ + Phosphatidylserine (ditetradec-7-enoyl, n-C14:1) -> CO2 + Phosphatidylethanolamine (ditetradec-7-enoyl, n-C14:1) in the cytosol. Phosphatidylserine decarboxylase (n-C14:1), encoded by WP_019121687.1.
- H+ + Palmitoyl-ACP (n-C16:0ACP) + Phosphate -> Acyl carrier protein + Hexadecanoyl-phosphate (n-C16:0) in the cytosol. Acyl-(acyl carrier protein):phosphate acyltransferase (C16:0), encoded by WP_019120489.1.
- Glycerol 3-phosphate + Hexadecanoyl-phosphate (n-C16:0) -> 1-hexadecanoyl-sn-glycerol 3-phosphate + H+ + Phosphate in the cytosol. Acyl-phosphate:glycerol-3-phosphate acyltransferase (C16:0), encoded by WP_019122472.1.
- 1-hexadecanoyl-sn-glycerol 3-phosphate + Palmitoyl-ACP (n-C16:0ACP) -> Acyl carrier protein + 1,2-dihexadecanoyl-sn-glycerol 3-phosphate in the cytosol. 1-hexadecanoyl-sn-glycerol 3-phosphate O-acyltransferase (n-C16:0) (EC 2.3.1.51), encoded by WP_019122479.1.
- CTP + H+ + 1,2-dihexadecanoyl-sn-glycerol 3-phosphate -> CDP-1,2-dihexadecanoylglycerol + Diphosphate in the cytosol. CDP-diacylglycerol synthetase (n-C16:0) (EC 2.7.7.41), encoded by WP_019119166.1.
- CDP-1,2-dihexadecanoylglycerol + Glycerol 3-phosphate -> CMP + H+ + Phosphatidylglycerophosphate (dihexadecanoyl, n-C16:0) in the cytosol. Phosphatidylglycerol synthase (n-C16:0) (EC 2.7.8.5), encoded by WP_035286804.1.
- CDP-1,2-dihexadecanoylglycerol + L-Serine -> CMP + H+ + Phosphatidylserine (dihexadecanoyl, n-C16:0) in the cytosol. Phosphatidylserine syntase (n-C16:0) (EC 2.7.8.8), encoded by WP_019123568.1.
- H+ + Phosphatidylserine (dihexadecanoyl, n-C16:0) -> CO2 + Phosphatidylethanolamine (dihexadecanoyl, n-C16:0) in the cytosol. Phosphatidylserine decarboxylase (n-C16:0) (EC 4.1.1.65), encoded by WP_019121687.1.
- H+ + Cis-hexadec-9-enoyl-[acyl-carrier protein] (n-C16:1) + Phosphate -> Acyl carrier protein + Hexadecanoyl-phosphate (n-C16:1) in the cytosol. Acyl-(acyl carrier protein):phosphate acyltransferase (C16:1), encoded by WP_019120489.1.
- Glycerol 3-phosphate + Hexadecanoyl-phosphate (n-C16:1) -> 1-hexadec-9-enoyl-sn-glycerol 3-phosphate + H+ + Phosphate in the cytosol. Acyl-phosphate:glycerol-3-phosphate acyltransferase (C16:1), encoded by WP_019122472.1.
- 1-hexadec-9-enoyl-sn-glycerol 3-phosphate + Cis-hexadec-9-enoyl-[acyl-carrier protein] (n-C16:1) -> Acyl carrier protein + 1,2-dihexadec-9-enoyl-sn-glycerol 3-phosphate in the cytosol. 1-hexadec-7-enoyl-sn-glycerol 3-phosphate O-acyltransferase (n-C16:1) (EC 2.3.1.51), encoded by WP_019122479.1.
- CTP + H+ + 1,2-dihexadec-9-enoyl-sn-glycerol 3-phosphate -> CDP-1,2-dihexadec-9-enoylglycerol + Diphosphate in the cytosol. CDP-diacylglycerol synthetase (n-C16:1) (EC 2.7.7.41), encoded by WP_019119166.1.
- CDP-1,2-dihexadec-9-enoylglycerol + Glycerol 3-phosphate -> CMP + H+ + Phosphatidylglycerophosphate (dihexadec-9-enoyl, n-C16:1) in the cytosol. Phosphatidylglycerol synthase (n-C16:1) (EC 2.7.8.5), encoded by WP_035286804.1.
- CDP-1,2-dihexadec-9-enoylglycerol + L-Serine -> CMP + H+ + Phosphatidylserine (dihexadec-9-enoyl, n-C16:1) in the cytosol. Phosphatidylserine syntase (n-C16:1) (EC 2.7.8.8), encoded by WP_019123568.1.
- H+ + Phosphatidylserine (dihexadec-9-enoyl, n-C16:1) -> CO2 + Phosphatidylethanolamine (dihexadec-9enoyl, n-C16:1) in the cytosol. Phosphatidylserine decarboxylase (n-C16:1) (EC 4.1.1.65), encoded by WP_019121687.1.
- H+ + Octadecanoyl-ACP (n-C18:0ACP) + Phosphate -> Acyl carrier protein + Octadecanoyl-phosphate (n-C18:0) in the cytosol. Acyl-(acyl carrier protein):phosphate acyltransferase (C18:0), encoded by WP_019120489.1.
- Glycerol 3-phosphate + Octadecanoyl-phosphate (n-C18:0) -> 1-octadecanoyl-sn-glycerol 3-phosphate + H+ + Phosphate in the cytosol. Acyl-phosphate:glycerol-3-phosphate acyltransferase (C18:0), encoded by WP_019122472.1.
- 1-octadecanoyl-sn-glycerol 3-phosphate + Octadecanoyl-ACP (n-C18:0ACP) -> Acyl carrier protein + 1,2-dioctadecanoyl-sn-glycerol 3-phosphate in the cytosol. 1-octadecanoyl-sn-glycerol 3-phosphate O-acyltransferase (n-C18:0) (EC 2.3.1.51), encoded by WP_019122479.1.
- CTP + H+ + 1,2-dioctadecanoyl-sn-glycerol 3-phosphate -> CDP-1,2-dioctadecanoylglycerol + Diphosphate in the cytosol. CDP-diacylglycerol synthetase (n-C18:0) (EC 2.7.7.41), encoded by WP_019119166.1.
- CDP-1,2-dioctadecanoylglycerol + Glycerol 3-phosphate -> CMP + H+ + Phosphatidylglycerophosphate (dioctadecanoyl, n-C18:0) in the cytosol. Phosphatidylglycerol synthase (n-C18:0) (EC 2.7.8.5), encoded by WP_035286804.1.
- CDP-1,2-dioctadecanoylglycerol + L-Serine -> CMP + H+ + Phosphatidylserine (dioctadecanoyl, n-C18:0) in the cytosol. Phosphatidylserine syntase (n-C18:0) (EC 2.7.8.8), encoded by WP_019123568.1.
- H+ + Phosphatidylserine (dioctadecanoyl, n-C18:0) -> CO2 + Phosphatidylethanolamine (dioctadecanoyl, n-C18:0) in the cytosol. Phosphatidylserine decarboxylase (n-C18:0) (EC 4.1.1.65), encoded by WP_019121687.1.
- H+ + Cis-octadec-11-enoyl-[acyl-carrier protein] (n-C18:1) + Phosphate -> Acyl carrier protein + Octadecanoyl-phosphate (n-C18:1) in the cytosol. Acyl-(acyl carrier protein):phosphate acyltransferase (C18:1), encoded by WP_019120489.1.
- Glycerol 3-phosphate + Octadecanoyl-phosphate (n-C18:1) -> 1-octadec-11-enoyl-sn-glycerol 3-phosphate + H+ + Phosphate in the cytosol. Acyl-phosphate:glycerol-3-phosphate acyltransferase (C18:1), encoded by WP_019122472.1.
- 1-octadec-11-enoyl-sn-glycerol 3-phosphate + Cis-octadec-11-enoyl-[acyl-carrier protein] (n-C18:1) -> Acyl carrier protein + 1,2-dioctadec-11-enoyl-sn-glycerol 3-phosphate in the cytosol. 1-octadec-7-enoyl-sn-glycerol 3-phosphate O-acyltransferase (n-C18:1) (EC 2.3.1.51), encoded by WP_019122479.1.
- CTP + H+ + 1,2-dioctadec-11-enoyl-sn-glycerol 3-phosphate -> CDP-1,2-dioctadec-11-enoylglycerol + Diphosphate in the cytosol. CDP-diacylglycerol synthetase (n-C18:1) (EC 2.7.7.41), encoded by WP_019119166.1.
- CDP-1,2-dioctadec-11-enoylglycerol + Glycerol 3-phosphate -> CMP + H+ + Phosphatidylglycerophosphate (dioctadec-11-enoyl, n-C18:1) in the cytosol. Phosphatidylglycerol synthase (n-C18:1) (EC 2.7.8.5), encoded by WP_035286804.1.
- CDP-1,2-dioctadec-11-enoylglycerol + L-Serine -> CMP + H+ + Phosphatidylserine (dioctadec-11-enoyl, n-C18:1) in the cytosol. Phosphatidylserine syntase (n-C18:1) (EC 2.7.8.8), encoded by WP_019123568.1.
- H+ + Phosphatidylserine (dioctadec-11-enoyl, n-C18:1) -> CO2 + Phosphatidylethanolamine (dioctadec-11-enoyl, n-C18:1) in the cytosol. Phosphatidylserine decarboxylase (n-C18:1) (EC 4.1.1.65), encoded by WP_019121687.1.
- Acetol + H+ + NADH -> (R)-Propane-1,2-diol + NAD+ in the cytosol. Aldose reductase (acetol), encoded by WP_019123019.1.
- 1,2-Diacyl-sn-glycerol (ditetradecanoyl, n-C14:0) + ATP -> ADP + H+ + 1,2-ditetradecanoyl-sn-glycerol 3-phosphate in the cytosol. Diacylglycerol kinase (n-C14:0), encoded by WP_019119928.1.
- 1,2-Diacyl-sn-glycerol (dihexadecanoyl, n-C16:0) + ATP -> ADP + H+ + 1,2-dihexadecanoyl-sn-glycerol 3-phosphate in the cytosol. Diacylglycerol kinase (n-C16:0) (EC 2.7.1.107), encoded by WP_019119928.1.
- 1,2-Diacyl-sn-glycerol (dihexadec-9-enoyl, n-C16:1) + ATP -> ADP + H+ + 1,2-dihexadec-9-enoyl-sn-glycerol 3-phosphate in the cytosol. Diacylglycerol kinase (n-C16:1), encoded by WP_019119928.1.
- 1,2-Diacyl-sn-glycerol (dioctadecanoyl, n-C18:0) + ATP -> ADP + H+ + 1,2-dioctadecanoyl-sn-glycerol 3-phosphate in the cytosol. Diacylglycerol kinase (n-C18:0), encoded by WP_019119928.1.
- 1,2-Diacyl-sn-glycerol (dioctadec-11-enoyl, n-C18:1) + ATP -> ADP + H+ + 1,2-dioctadec-11-enoyl-sn-glycerol 3-phosphate in the cytosol. Diacylglycerol kinase (n-C18:1), encoded by WP_019119928.1.
- 2-dodecanoyl-sn-glycerol 3-phosphate + H2O -> Dodecanoate (n-C12:0) + Glycerol 3-phosphate + 2 H+ in the cytosol. Lysophospholipase L2 (2-acylglycerophosphotidate, n-C12:0) (EC 3.1.1.5), no gene assigned.
- 2-Acyl-sn-glycero-3-phosphoethanolamine (n-C12:0) + ATP + Dodecanoate (n-C12:0) -> AMP + Phosphatidylethanolamine (didodecanoyl, n-C12:0) + Diphosphate in the cytosol. 2-acyl-glycerophospho-ethanolamine acyltransferase (n-C12:0), encoded by WP_019120408.1.
- 2-Acyl-sn-glycero-3-phosphoglycerol (n-C12:0) + ATP + Dodecanoate (n-C12:0) -> AMP + Phosphatidylglycerol (didodecanoyl, n-C12:0) + Diphosphate in the cytosol. 2-acyl-glycerophospho-glycerol acyltransferase (n-C12:0), encoded by WP_019120408.1.
- Dodecanoyl-ACP (n-C12:0ACP) + Glycerol 3-phosphate -> 1-dodecanoyl-sn-glycerol 3-phosphate + Acyl carrier protein in the cytosol. Glycerol-3-phosphate acyltransferase (C12:0) (EC 2.3.1.15), encoded by WP_019120489.1.
- Glycerol 3-phosphate + Myristoyl-ACP (n-C14:0ACP) -> 1-tetradecanoyl-sn-glycerol 3-phosphate + Acyl carrier protein in the cytosol. Glycerol-3-phosphate acyltransferase (C14:0) (EC 2.3.1.15), encoded by WP_019120489.1.
- Glycerol 3-phosphate + Palmitoyl-ACP (n-C16:0ACP) -> 1-hexadecanoyl-sn-glycerol 3-phosphate + Acyl carrier protein in the cytosol. Glycerol-3-phosphate acyltransferase (C16:0) (EC 2.3.1.15), encoded by WP_019120489.1.
- Glycerol 3-phosphate + Cis-hexadec-9-enoyl-[acyl-carrier protein] (n-C16:1) -> 1-hexadec-9-enoyl-sn-glycerol 3-phosphate + Acyl carrier protein in the cytosol. Glycerol-3-phosphate acyltransferase (C16:1) (EC 2.3.1.15), encoded by WP_019120489.1.
- Glycerol 3-phosphate + Octadecanoyl-ACP (n-C18:0ACP) -> 1-octadecanoyl-sn-glycerol 3-phosphate + Acyl carrier protein in the cytosol. Glycerol-3-phosphate acyltransferase (C18:0) (EC 2.3.1.15), encoded by WP_019120489.1.
- Glycerol 3-phosphate + Cis-octadec-11-enoyl-[acyl-carrier protein] (n-C18:1) -> 1-octadec-11-enoyl-sn-glycerol 3-phosphate + Acyl carrier protein in the cytosol. Glycerol-3-phosphate acyltransferase (C18:1) (EC 2.3.1.15), encoded by WP_019120489.1.
- Glycerol 3-phosphate + NAD+ <-> Dihydroxyacetone phosphate + H+ + NADH in the cytosol. Glycerol-3-phosphate dehydrogenase (NAD) (EC 1.1.1.94), encoded by WP_019122471.1 or WP_019123658.1 or WP_026074181.1.
- Glycerol 3-phosphate + Menaquinone 7 -> Dihydroxyacetone phosphate + Menaquinol 7 in the cytosol. Glycerol 3 phosphate dehydrogenase  menaquinone 7, encoded by WP_035287516.1.
- 2-tetradec-7-enoyl-sn-glycerol 3-phosphate + H2O -> Glycerol 3-phosphate + 2 H+ + Tetradecenoate (n-C14:1) in the cytosol. Lysophospholipase L2 (2-acylglycerophosphotidate, n-C14:1) (EC 3.1.1.5), no gene assigned.
- 2-Acyl-sn-glycero-3-phosphoethanolamine (n-C14:1) + ATP + Tetradecenoate (n-C14:1) -> AMP + Phosphatidylethanolamine (ditetradec-7-enoyl, n-C14:1) + Diphosphate in the cytosol. 2-acyl-glycerophospho-ethanolamine acyltransferase (n-C14:1), encoded by WP_019120408.1.
- 2-Acyl-sn-glycero-3-phosphoglycerol (n-C14:1) + ATP + Tetradecenoate (n-C14:1) -> AMP + Phosphatidylglycerol (ditetradec-7-enoyl, n-C14:1) + Diphosphate in the cytosol. 2-acyl-glycerophospho-glycerol acyltransferase (n-C14:1), encoded by WP_019120408.1.
- 2-Acyl-sn-glycero-3-phosphoethanolamine (n-C12:0) + H2O -> Dodecanoate (n-C12:0) + Sn-Glycero-3-phosphoethanolamine + H+ in the cytosol. Lysophospholipase L2 (2-acylglycerophosphoethanolamine, n-C12:0), no gene assigned.
- Sn-Glycero-3-phosphoethanolamine + H2O -> Ethanolamine + Glycerol 3-phosphate + H+ in the cytosol. Glycerophosphodiester phosphodiesterase (Glycerophosphoethanolamine) (EC 3.1.4.46), encoded by WP_019119898.1 or WP_019122085.1 or WP_019122206.1.
- 2-Acyl-sn-glycero-3-phosphoethanolamine (n-C14:0) + H2O -> Sn-Glycero-3-phosphoethanolamine + H+ + Tetradecanoate (n-C14:0) in the cytosol. Lysophospholipase L2 (2-acylglycerophosphoethanolamine, n-C14:0), no gene assigned.
- 2-Acyl-sn-glycero-3-phosphoethanolamine (n-C14:0) + ATP + Tetradecanoate (n-C14:0) -> AMP + Phosphatidylethanolamine (ditetradecanoyl, n-C14:0) + Diphosphate in the cytosol. 2-acyl-glycerophospho-ethanolamine acyltransferase (n-C14:0), encoded by WP_019120408.1.
- 2-Acyl-sn-glycero-3-phosphoglycerol (n-C14:0) + ATP + Tetradecanoate (n-C14:0) -> AMP + Phosphatidylglycerol (ditetradecanoyl, n-C14:0) + Diphosphate in the cytosol. 2-acyl-glycerophospho-glycerol acyltransferase (n-C14:0), encoded by WP_019120408.1.
- 2-Acyl-sn-glycero-3-phosphoethanolamine (n-C14:1) + H2O -> Sn-Glycero-3-phosphoethanolamine + H+ + Tetradecenoate (n-C14:1) in the cytosol. Lysophospholipase L2 (2-acylglycerophosphoethanolamine, n-C14:1), no gene assigned.
- 2-Acyl-sn-glycero-3-phosphoethanolamine (n-C16:0) + H2O -> Sn-Glycero-3-phosphoethanolamine + H+ + Hexadecanoate (n-C16:0) in the cytosol. Lysophospholipase L2 (2-acylglycerophosphoethanolamine, n-C16:0) (EC 3.1.1.5), encoded by WP_019120390.1.
- 2-Acyl-sn-glycero-3-phosphoethanolamine (n-C16:0) + ATP + Hexadecanoate (n-C16:0) -> AMP + Phosphatidylethanolamine (dihexadecanoyl, n-C16:0) + Diphosphate in the cytosol. 2-acyl-glycerophospho-ethanolamine acyltransferase (n-C16:0) (EC 2.3.1.40), encoded by WP_019120408.1.
- 2-Acyl-sn-glycero-3-phosphoglycerol (n-C16:0) + ATP + Hexadecanoate (n-C16:0) -> AMP + Phosphatidylglycerol (dihexadecanoyl, n-C16:0) + Diphosphate in the cytosol. 2-acyl-glycerophospho-glycerol acyltransferase (n-C16:0), encoded by WP_019120408.1.
- 2-Acyl-sn-glycero-3-phosphoethanolamine (n-C16:1) + H2O -> Sn-Glycero-3-phosphoethanolamine + H+ + Hexadecenoate (n-C16:1) in the cytosol. Lysophospholipase L2 (2-acylglycerophosphoethanolamine, n-C16:1), no gene assigned.
- 2-Acyl-sn-glycero-3-phosphoethanolamine (n-C16:1) + ATP + Hexadecenoate (n-C16:1) -> AMP + Phosphatidylethanolamine (dihexadec-9enoyl, n-C16:1) + Diphosphate in the cytosol. 2-acyl-glycerophospho-ethanolamine acyltransferase (n-C16:1), encoded by WP_019120408.1.
- 2-Acyl-sn-glycero-3-phosphoglycerol (n-C16:1) + ATP + Hexadecenoate (n-C16:1) -> AMP + Phosphatidylglycerol (dihexadec-9-enoyl, n-C16:1) + Diphosphate in the cytosol. 2-acyl-glycerophospho-glycerol acyltransferase (n-C16:1), encoded by WP_019120408.1.
- 2-Acyl-sn-glycero-3-phosphoethanolamine (n-C18:0) + H2O -> Sn-Glycero-3-phosphoethanolamine + H+ + Octadecanoate (n-C18:0) in the cytosol. Lysophospholipase L2 (2-acylglycerophosphoethanolamine, n-C18:0) (EC 3.1.1.5), encoded by WP_019120390.1.
- 2-Acyl-sn-glycero-3-phosphoethanolamine (n-C18:0) + ATP + Octadecanoate (n-C18:0) -> AMP + Phosphatidylethanolamine (dioctadecanoyl, n-C18:0) + Diphosphate in the cytosol. 2-acyl-glycerophospho-ethanolamine acyltransferase (n-C18:0) (EC 2.3.1.40), encoded by WP_019120408.1.
- 2-Acyl-sn-glycero-3-phosphoglycerol (n-C18:0) + ATP + Octadecanoate (n-C18:0) -> AMP + Phosphatidylglycerol (dioctadecanoyl, n-C18:0) + Diphosphate in the cytosol. 2-acyl-glycerophospho-glycerol acyltransferase (n-C18:0), encoded by WP_019120408.1.
- 2-Acyl-sn-glycero-3-phosphoethanolamine (n-C18:1) + H2O -> Sn-Glycero-3-phosphoethanolamine + H+ + Octadecenoate (n-C18:1) in the cytosol. Lysophospholipase L2 (2-acylglycerophosphoethanolamine, n-C18:1), no gene assigned.
- 2-Acyl-sn-glycero-3-phosphoethanolamine (n-C18:1) + ATP + Octadecenoate (n-C18:1) -> AMP + Phosphatidylethanolamine (dioctadec-11-enoyl, n-C18:1) + Diphosphate in the cytosol. 2-acyl-glycerophospho-ethanolamine acyltransferase (n-C18:1), encoded by WP_019120408.1.
- 2-Acyl-sn-glycero-3-phosphoglycerol (n-C18:1) + ATP + Octadecenoate (n-C18:1) -> AMP + Phosphatidylglycerol (dioctadec-11-enoyl, n-C18:1) + Diphosphate in the cytosol. 2-acyl-glycerophospho-glycerol acyltransferase (n-C18:1), encoded by WP_019120408.1.
- 2-Acyl-sn-glycero-3-phosphoglycerol (n-C12:0) + H2O -> Dodecanoate (n-C12:0) + Glycerophosphoglycerol + H+ in the cytosol. Lysophospholipase L2 (2-acylglycerophosphoglycerol, n-C12:0), no gene assigned.
- Glycerophosphoglycerol + H2O -> Glycerol + Glycerol 3-phosphate + H+ in the cytosol. Glycerophosphodiester phosphodiesterase (Glycerophosphoglycerol) (EC 3.1.4.46), encoded by WP_019119898.1 or WP_019122085.1 or WP_019122206.1.
- 2-Acyl-sn-glycero-3-phosphoglycerol (n-C14:0) + H2O -> Glycerophosphoglycerol + H+ + Tetradecanoate (n-C14:0) in the cytosol. Lysophospholipase L2 (2-acylglycerophosphoglycerol, n-C14:0), no gene assigned.
- 2-Acyl-sn-glycero-3-phosphoglycerol (n-C14:1) + H2O -> Glycerophosphoglycerol + H+ + Tetradecenoate (n-C14:1) in the cytosol. Lysophospholipase L2 (2-acylglycerophosphoglycerol, n-C14:1), no gene assigned.
- 2-Acyl-sn-glycero-3-phosphoglycerol (n-C16:0) + H2O -> Glycerophosphoglycerol + H+ + Hexadecanoate (n-C16:0) in the cytosol. Lysophospholipase L2 (2-acylglycerophosphoglycerol, n-C16:0), no gene assigned.
- 2-Acyl-sn-glycero-3-phosphoglycerol (n-C16:1) + H2O -> Glycerophosphoglycerol + H+ + Hexadecenoate (n-C16:1) in the cytosol. Lysophospholipase L2 (2-acylglycerophosphoglycerol, n-C16:1), no gene assigned.
- 2-Acyl-sn-glycero-3-phosphoglycerol (n-C18:0) + H2O -> Glycerophosphoglycerol + H+ + Octadecanoate (n-C18:0) in the cytosol. Lysophospholipase L2 (2-acylglycerophosphoglycerol, n-C18:0), no gene assigned.
- 2-Acyl-sn-glycero-3-phosphoglycerol (n-C18:1) + H2O -> Glycerophosphoglycerol + H+ + Octadecenoate (n-C18:1) in the cytosol. Lysophospholipase L2 (2-acylglycerophosphoglycerol, n-C18:1), no gene assigned.
- H2O + 1,2-ditetradecanoyl-sn-glycerol 3-phosphate -> 1,2-Diacyl-sn-glycerol (ditetradecanoyl, n-C14:0) + Phosphate in the periplasm. Phosphatidate phosphatase (periplasmic, n-C14:0), no gene assigned.
- H2O + 1,2-dihexadecanoyl-sn-glycerol 3-phosphate -> 1,2-Diacyl-sn-glycerol (dihexadecanoyl, n-C16:0) + Phosphate in the periplasm. Phosphatidate phosphatase (periplasmic, n-C16:0) (EC 3.1.3.4), no gene assigned.
- H2O + 1,2-dihexadec-9-enoyl-sn-glycerol 3-phosphate -> 1,2-Diacyl-sn-glycerol (dihexadec-9-enoyl, n-C16:1) + Phosphate in the periplasm. Phosphatidate phosphatase (periplasmic, n-C16:1), no gene assigned.
- H2O + 1,2-dioctadecanoyl-sn-glycerol 3-phosphate -> 1,2-Diacyl-sn-glycerol (dioctadecanoyl, n-C18:0) + Phosphate in the periplasm. Phosphatidate phosphatase (periplasmic, n-C18:0), no gene assigned.
- H2O + 1,2-dioctadec-11-enoyl-sn-glycerol 3-phosphate -> 1,2-Diacyl-sn-glycerol (dioctadec-11-enoyl, n-C18:1) + Phosphate in the periplasm. Phosphatidate phosphatase (periplasmic, n-C18:1), no gene assigned.
- H2O + Phosphatidylglycerophosphate (didodecanoyl, n-C12:0) -> Phosphatidylglycerol (didodecanoyl, n-C12:0) + Phosphate in the periplasm. Phosphatidylglycerol phosphate phosphatase (periplasm, n-C14:0) (EC 3.1.3.27), no gene assigned.
- H2O + Phosphatidylglycerol (didodecanoyl, n-C12:0) -> 2-Acyl-sn-glycero-3-phosphoglycerol (n-C12:0) + Dodecanoate (n-C12:0) + H+ in the periplasm. Phospholipase A1 (phosphatidylglycerol, n-C12:0) (periplasm), no gene assigned.
- H2O + Phosphatidylglycerophosphate (ditetradecanoyl, n-C14:0) -> Phosphatidylglycerol (ditetradecanoyl, n-C14:0) + Phosphate in the periplasm. Phosphatidylglycerol phosphate phosphatase (periplasm, n-C14:0), no gene assigned.
- H2O + Phosphatidylglycerol (ditetradecanoyl, n-C14:0) -> 2-Acyl-sn-glycero-3-phosphoglycerol (n-C14:0) + H+ + Tetradecanoate (n-C14:0) in the periplasm. Phospholipase A1 (phosphatidylglycerol, n-C14:0) (periplasm), no gene assigned.
- H2O + Phosphatidylglycerophosphate (ditetradec-7-enoyl, n-C14:1) -> Phosphatidylglycerol (ditetradec-7-enoyl, n-C14:1) + Phosphate in the periplasm. Phosphatidylglycerol phosphate phosphatase (periplasm, n-C14:1), no gene assigned.
- H2O + Phosphatidylglycerol (ditetradec-7-enoyl, n-C14:1) -> 2-Acyl-sn-glycero-3-phosphoglycerol (n-C14:1) + H+ + Tetradecenoate (n-C14:1) in the periplasm. Phospholipase A1 (phosphatidylglycerol, n-C14:1) (periplasm), no gene assigned.
- H2O + Phosphatidylglycerophosphate (dihexadecanoyl, n-C16:0) -> Phosphatidylglycerol (dihexadecanoyl, n-C16:0) + Phosphate in the periplasm. Phosphatidylglycerol phosphate phosphatase (periplasm, n-C16:0) (EC 3.1.3.27), no gene assigned.
- H2O + Phosphatidylglycerol (dihexadecanoyl, n-C16:0) -> 2-Acyl-sn-glycero-3-phosphoglycerol (n-C16:0) + H+ + Hexadecanoate (n-C16:0) in the periplasm. Phospholipase A1 (phosphatidylglycerol, n-C16:0) (periplasm), no gene assigned.
- H2O + Phosphatidylglycerophosphate (dihexadec-9-enoyl, n-C16:1) -> Phosphatidylglycerol (dihexadec-9-enoyl, n-C16:1) + Phosphate in the periplasm. Phosphatidylglycerol phosphate phosphatase (periplasm, n-C16:1) (EC 3.1.3.27), no gene assigned.
- H2O + Phosphatidylglycerol (dihexadec-9-enoyl, n-C16:1) -> 2-Acyl-sn-glycero-3-phosphoglycerol (n-C16:1) + H+ + Hexadecenoate (n-C16:1) in the periplasm. Phospholipase A1 (phosphatidylglycerol, n-C16:1) (periplasm), no gene assigned.
- H2O + Phosphatidylglycerophosphate (dioctadecanoyl, n-C18:0) -> Phosphatidylglycerol (dioctadecanoyl, n-C18:0) + Phosphate in the periplasm. Phosphatidylglycerol phosphate phosphatase (periplasm, n-C18:0) (EC 3.1.3.27), no gene assigned.
- H2O + Phosphatidylglycerol (dioctadecanoyl, n-C18:0) -> 2-Acyl-sn-glycero-3-phosphoglycerol (n-C18:0) + H+ + Octadecanoate (n-C18:0) in the periplasm. Phospholipase A1 (phosphatidylglycerol, n-C18:0) (periplasm), no gene assigned.
- H2O + Phosphatidylglycerophosphate (dioctadec-11-enoyl, n-C18:1) -> Phosphatidylglycerol (dioctadec-11-enoyl, n-C18:1) + Phosphate in the periplasm. Phosphatidylglycerol phosphate phosphatase (periplasm, n-C18:1) (EC 3.1.3.27), no gene assigned.
- H2O + Phosphatidylglycerol (dioctadec-11-enoyl, n-C18:1) -> 2-Acyl-sn-glycero-3-phosphoglycerol (n-C18:1) + H+ + Octadecenoate (n-C18:1) in the periplasm. Phospholipase A1 (phosphatidylglycerol, n-C18:1) (periplasm), no gene assigned.
- H2O + 1,2-didodecanoyl-sn-glycerol 3-phosphate -> 2-dodecanoyl-sn-glycerol 3-phosphate + Dodecanoate (n-C12:0) in the periplasm. Phospholipase A1 (phosphatidate, n-C12:0) (periplasm) (EC 3.1.1.32), no gene assigned.
- H2O + 1,2-ditetradec-7-enoyl-sn-glycerol 3-phosphate -> 2-tetradec-7-enoyl-sn-glycerol 3-phosphate + Tetradecenoate (n-C14:1) in the periplasm. Phospholipase A1 (phosphatidate, n-C14:1) (periplasm) (EC 3.1.1.32), no gene assigned.
- H2O + Phosphatidylethanolamine (didodecanoyl, n-C12:0) -> 2-Acyl-sn-glycero-3-phosphoethanolamine (n-C12:0) + Dodecanoate (n-C12:0) + H+ in the periplasm. Phospholipase A1 (phosphatidylethanolamine, n-C12:0) (periplasm), no gene assigned.
- H2O + Phosphatidylethanolamine (ditetradecanoyl, n-C14:0) -> 2-Acyl-sn-glycero-3-phosphoethanolamine (n-C14:0) + H+ + Tetradecanoate (n-C14:0) in the periplasm. Phospholipase A1 (phosphatidylethanolamine, n-C14:0) (periplasm), no gene assigned.
- H2O + Phosphatidylethanolamine (ditetradec-7-enoyl, n-C14:1) -> 2-Acyl-sn-glycero-3-phosphoethanolamine (n-C14:1) + H+ + Tetradecenoate (n-C14:1) in the periplasm. Phospholipase A1 (phosphatidylethanolamine, n-C14:1) (periplasm), no gene assigned.
- H2O + Phosphatidylethanolamine (dihexadecanoyl, n-C16:0) -> 2-Acyl-sn-glycero-3-phosphoethanolamine (n-C16:0) + H+ + Hexadecanoate (n-C16:0) in the periplasm. Phospholipase A1 (phosphatidylethanolamine, n-C16:0) (periplasm) (EC 3.1.1.32), no gene assigned.
- H2O + Phosphatidylethanolamine (dihexadec-9enoyl, n-C16:1) -> 2-Acyl-sn-glycero-3-phosphoethanolamine (n-C16:1) + H+ + Hexadecenoate (n-C16:1) in the periplasm. Phospholipase A1 (phosphatidylethanolamine, n-C16:1) (periplasm), no gene assigned.
- H2O + Phosphatidylethanolamine (dioctadecanoyl, n-C18:0) -> 2-Acyl-sn-glycero-3-phosphoethanolamine (n-C18:0) + H+ + Octadecanoate (n-C18:0) in the periplasm. Phospholipase A1 (phosphatidylethanolamine, n-C18:0) (periplasm) (EC 3.1.1.32), no gene assigned.
- H2O + Phosphatidylethanolamine (dioctadec-11-enoyl, n-C18:1) -> 2-Acyl-sn-glycero-3-phosphoethanolamine (n-C18:1) + H+ + Octadecenoate (n-C18:1) in the periplasm. Phospholipase A1 (phosphatidylethanolamine, n-C18:1) (periplasm), no gene assigned.

Genes: WP_019120408.1, WP_019120489.1, WP_019122479.1, WP_019123019.1, WP_019122472.1, WP_019119928.1, WP_019119166.1, WP_019122471.1, WP_019123658.1, WP_026074181.1, WP_035287516.1, WP_019119898.1, WP_019122085.1, WP_019122206.1, WP_019120390.1, WP_035286804.1, WP_019121687.1, WP_019123568.1

Subsystem: Glycerophospholipid metabolism